Organism: Sphingomonas panacisoli. Proteins placed by automatic annotation (unreviewed entries).

Sub-pathway: 1-deoxy-D-xylulose 5-phosphate from D-glyceraldehyde 3-phosphate and pyruvate
Step 1 of 1: 1-deoxy-D-xylulose-5-phosphate synthase (EC 2.2.1.7). Genes: dxs (FPZ24_03950, A0A5B8LFL5)
  D-glyceraldehyde 3-phosphate + pyruvate + H(+) = 1-deoxy-D-xylulose 5-phosphate + CO2 [RHEA:12605]

Pathway: 1-deoxy-D-xylulose 5-phosphate biosynthesis (metabolic intermediate biosynthesis) in Sphingomonas panacisoli.
